# Aminobenzoate degradation - Sorangium sp. So ce836
KEGG pathway sorg00627
Organism: Sorangium sp. So ce836 (Prokaryotes > Bacteria > Myxococcota > Sorangium)
Derived from the reference map by orthology, which does not show that the pathway is active here.
Only part of this genome's gene assignments is listed here.
Class: Metabolism > Xenobiotics biodegradation and metabolism

## Reactions
- Benzoyl phosphate => Benzoate. Benzoyl phosphate + H2O <=> Benzoate + Orthophosphate (R01421, EC 3.6.1.7). Catalysed by acylphosphatase: yccX (NQZ70_09259).
- Benzoate => Benzoyl-CoA. ATP + Benzoate + CoA <=> AMP + Diphosphate + Benzoyl-CoA (R01422, EC 6.2.1.25). Catalysed by benzoate-CoA ligase: bclA (NQZ70_02468).
- Thiobenzamide => Thiobenzamide S-oxide. Thiobenzamide + Oxygen + NADPH + H+ <=> Thiobenzamide S-oxide + NADP+ + H2O (R07836, EC 1.14.13.-). Catalysed by monooxygenase: ethA (NQZ70_07138).
- Thiobenzamide S-oxide => Thiobenzamide S,S-dioxide. Thiobenzamide S-oxide + NADPH + H+ + Oxygen <=> Thiobenzamide S,S-dioxide + NADP+ + H2O (R07837, EC 1.14.13.-). Catalysed by monooxygenase: ethA.
- Benzonitrile => Benzoate. Benzonitrile + 2 H2O <=> Benzoate + Ammonia (R05591, EC 3.5.5.1). Catalysed by nitrilase: nitA (NQZ70_10387).
- Benzamide => Benzoate. Benzamide + H2O <=> Benzoate + Ammonia (R05590, EC 3.5.1.4). Catalysed by amidase: aam_1 (NQZ70_04673), mdlY (NQZ70_05014).
